AGORA2 Clostridium acetobutylicum ATCC 824: Glyoxylate and dicarboxylate metabolism
Organism: Clostridium acetobutylicum ATCC 824
5 reactions and 5 genes.

1. Phosphoglycolate Phosphatase, EC 3.1.3.18
   2-phosphonatoglycolate(3-) + H2O => glycolate + phosphate  (cytosol)
   Genes: g.602.peg.3199

2. L(+)-tartrate dehydratase, EC 4.2.1.32
   L-tartrate => H2O + Oxaloacetate  (cytosol)
   Genes: g.602.peg.2298 or g.602.peg.2155

3. tartronate semialdehyde reductase irreversible
   2-Hydroxy-3-oxopropanoate + H+ + NADH => D-glycerate + NAD+  (cytosol)
   Genes: g.602.peg.2659 or g.602.peg.2659

4. Glycerate Kinase, EC 2.7.1.165, 2.7.1.31
   ATP + D-glycerate => D-Glycerate 2-phosphate + ADP + H+  (cytosol)
   Genes: g.602.peg.540

5. tartronate semialdehyde reductase, NADP, EC 1.1.1.60
   2-Hydroxy-3-oxopropanoate + H+ + NADPH <=> D-glycerate + NADP+  (cytosol)
   Genes: g.602.peg.2659 or g.602.peg.2659

Genes: g.602.peg.540, g.602.peg.3199, g.602.peg.2298, g.602.peg.2155, g.602.peg.2659